Penicillin and cephalosporin biosynthesis - Oscillatoria nigro-viridis
KEGG pathway oni00311
Organism: Oscillatoria nigro-viridis (Prokaryotes > Bacteria > Cyanobacteriota > Phormidium)
Genes are placed on KEGG's reference pathway by orthology. The organism may not use every step.
Class: Metabolism > Biosynthesis of other secondary metabolites

## Reactions
  Isopenicillin N <=> Penicillin N (R04147, EC 5.1.1.17). Catalysed by isopenicillin-N epimerase: Osc7112_1264.
  Penicillin => Penicilloic acid. Penicillin + H2O <=> Penicilloic acid (R06363, EC 3.5.2.6). Catalysed by beta-lactamase class A: Osc7112_1623, Osc7112_2279, Osc7112_4119.
